Methylglyoxal degradation in Kluyveromyces dobzhanskii CBS 2104

Class: Secondary metabolite metabolism. Proteins placed by automatic annotation (unreviewed entries).

Sub-pathway: (R)-lactate from methylglyoxal
Step 1 of 2: lactoylglutathione lyase (EC 4.4.1.5). Genes: KLDO_g3851 (A0A0A8LBK2)
  (R)-S-lactoylglutathione = methylglyoxal + glutathione [RHEA:19069]
Step 2 of 2: hydroxyacylglutathione hydrolase (EC 3.1.2.6). Genes: KLDO_g3209 (A0A0A8LA12)
  an S-(2-hydroxyacyl)glutathione + H2O = a 2-hydroxy carboxylate + glutathione + H(+) [RHEA:21864]
  (R)-S-lactoylglutathione + H2O = (R)-lactate + glutathione + H(+) [RHEA:25245]
